Chitinibacter fontanus STM-7
============================

Carbohydrate-active enzymes of this genome, by CAZy family (locus or protein name [GenBank protein]).
Taxonomy ID: 1737446
Lineage: cellular organisms; Bacteria; Pseudomonadati; Pseudomonadota; Betaproteobacteria; Neisseriales; Chitinibacteraceae; Chitinibacter
Glycoside Hydrolases (GH) in 37 proteins; GlycosylTransferases (GT) in 38 proteins; Carbohydrate Esterases (CE) in 3 proteins; Auxiliary Activitys (AA) in 1 proteins; Carbohydrate-Binding Modules (CBM) in 38 proteins

GH3 (1): HZU75_03250 (NagZ) [QLI83169.1]
GH9 (1): HZU75_16215 [QLI82939.1]
GH13 (1): HZU75_12850 [QLI82341.1]
GH18 (5): HZU75_03175 (fragment) [QLI80611.1]; HZU75_04700 [QLI80884.1]; HZU75_03355 [QLI80644.1]; HZU75_13405 (fragment) [QLI82441.1]; HZU75_02615 (fragment) [QLI83155.1]
GH18+CBM5+CBM12+GH18 (1): HZU75_05500 [QLI81023.1]
GH19 (4): HZU75_04120 [QLI80777.1]; HZU75_03230 [QLI83168.1]; HZU75_13060 [QLI83285.1]; HZU75_13065 [QLI83286.1]
GH20 (1): HZU75_04080 [QLI80770.1]
GH23 (5): HZU75_05605 [QLI81043.1]; HZU75_01540 [QLI80319.1]; HZU75_02945 [QLI80572.1]; HZU75_03270 (MltF) [QLI80628.1]; HZU75_13195 [QLI82402.1]
GH23+CBM50+CBM50 (1): HZU75_04645 [QLI80874.1]
GH73 (1): HZU75_13500 (FlgJ) [QLI82459.1]
GH102 (1): HZU75_00490 [QLI80136.1]
GH103 (1): HZU75_15245 (MltB) [QLI82766.1]
GH125 (1): HZU75_13700 [QLI82496.1]
GHnc (2): HZU75_10005 [QLI81843.1]; HZU75_03550 (MltG) [QLI80677.1]
GT1 (3): HZU75_06565 (fragment) [QLI81221.1]; HZU75_14035 (fragment) [QLI82556.1]; HZU75_14040 (fragment) [QLI82557.1]
GT2 (9): HZU75_09960 [QLI81834.1]; HZU75_06125 [QLI81145.1]; HZU75_06120 [QLI81144.1]; HZU75_09970 [QLI81836.1]; HZU75_02545 [QLI80508.1]; HZU75_09975 [QLI81837.1]; HZU75_14015 [QLI82552.1]; HZU75_10805 [QLI81981.1]; HZU75_12645 [QLI82304.1]
GT2+GT4 (1): HZU75_00455 [QLI80129.1]
GT4 (8): HZU75_09965 (fragment) [QLI81835.1]; HZU75_06115 [QLI81143.1]; HZU75_02200 [QLI80443.1]; HZU75_09980 (fragment) [QLI81838.1]; HZU75_14025 (fragment) [QLI82554.1]; HZU75_14020 [QLI82553.1]; HZU75_14030 (fragment) [QLI82555.1]; HZU75_02525 [QLI83154.1]
GT5 (1): HZU75_12875 (GlgA) [QLI82346.1]
GT9 (2): HZU75_03215 (WaaF) [QLI80619.1]; HZU75_09560 (WaaC) [QLI81759.1]
GT19 (1): HZU75_00175 (LpxB) [QLI80080.1]
GT28 (1): HZU75_06175 (MurG) [QLI83195.1]
GT30 (1): HZU75_09565 (WaaA) [QLI81760.1]
GT35 (1): HZU75_12880 (GlgP) [QLI82347.1]
GT51 (3): HZU75_02640 (PbpC) [QLI80525.1]; HZU75_01020 (MtgA) [QLI83140.1]; HZU75_10690 [QLI81961.1]
GT104 (1): HZU75_02940 (EarP) [QLI80571.1]
GT119 (2): HZU75_06180 (FtsW) [QLI81152.1]; HZU75_10010 (RodA) [QLI81844.1]
GT121 (1): HZU75_06100 [QLI81140.1]
GTnc (1): HZU75_14320 (NrfB) [QLI82607.1]
CE2 (1): HZU75_03065 [QLI80592.1]
CE4 (1): HZU75_09805 [QLI81806.1]
CE11 (1): HZU75_06145 [QLI81148.1]
AA10+CBM5 (1): HZU75_05570 [QLI81036.1]
CBM5+CBM12+GH18 (1): HZU75_12335 [QLI83276.1]
CBM5+CBM5 (5): HZU75_04685 [QLI80882.1]; HZU75_07880 [QLI81450.1]; HZU75_08380 [QLI81543.1]; HZU75_10115 [QLI81864.1]; HZU75_13370 [QLI82435.1]
CBM5+CBM5+GH18 (2): HZU75_14120 [QLI82572.1]; HZU75_14125 [QLI82573.1]
CBM12+CBM12 (1): HZU75_07180 [QLI81324.1]
CBM12+CBM5 (2): HZU75_06840 [QLI81262.1]; HZU75_11665 [QLI82129.1]
CBM12+CBM5+GH18 (5): HZU75_03955 [QLI80753.1]; HZU75_05505 [QLI81024.1]; HZU75_05510 [QLI83190.1]; HZU75_10745 [QLI83248.1]; HZU75_14430 [QLI82627.1]
CBM12+CBM5+GHnc (1): HZU75_06790 [QLI81254.1]
CBM48+GH13 (2): HZU75_12855 (GlgB) [QLI82342.1]; HZU75_12860 (GlgX) [QLI82343.1]
CBM50 (4): HZU75_02755 [QLI80541.1]; HZU75_10980 [QLI82014.1]; HZU75_16820 [QLI83049.1]; HZU75_00510 [QLI83130.1]
CBM73 (1): HZU75_00780 [QLI80188.1]
CBMnc+GT39 (1): HZU75_10810 [QLI81982.1]